Burkholderia mallei ATCC 23344

Carbohydrate-active enzymes of this genome, by CAZy family (locus or protein name [GenBank protein]).
Taxonomy ID: 13373
Lineage: cellular organisms; Bacteria; Pseudomonadati; Pseudomonadota; Betaproteobacteria; Burkholderiales; Burkholderiaceae; Burkholderia; pseudomallei group
Glycoside Hydrolases (GH) in 8 proteins; GlycosylTransferases (GT) in 17 proteins; Auxiliary Activitys (AA) in 2 proteins; Carbohydrate-Binding Modules (CBM) in 3 proteins

GH8
  atcc23344_001966 (BcsZ) [WPJ47173.1]
GH23
  atcc23344_000060 (BapC) [WPJ45399.1]
GH32
  atcc23344_001042 [WPJ46308.1]
GH37
  atcc23344_000407 (TreA) [WPJ45717.1]
GH39
  atcc23344_001390 [WPJ46634.1]
GH68
  atcc23344_001041 [WPJ46307.1]
GH92
  atcc23344_001637 [WPJ46867.1]
GH102
  atcc23344_000968 [WPJ46235.1]
GT1
  atcc23344_001047 [WPJ46313.1]
  atcc23344_000626 [WPJ45923.1]
GT2
  atcc23344_001607 [WPJ46842.1]
  atcc23344_000004 (BcsA) [WPJ45345.1]
  atcc23344_001588 [WPJ46824.1]
  atcc23344_000624 [WPJ45921.1]
  atcc23344_001583 [WPJ46820.1]
  atcc23344_000194 [WPJ45525.1]
  atcc23344_001045 [WPJ46311.1]
GT4
  atcc23344_001592 [WPJ46828.1]
GT4+GT4
  atcc23344_001849 [WPJ47066.1]
GT9
  atcc23344_001581 [WPJ46818.1]
  atcc23344_001584 [WPJ46821.1]
GT51
  atcc23344_001727 [WPJ46954.1]
  atcc23344_000848 [WPJ46127.1]
  atcc23344_001528 [WPJ46768.1]
GT112
  atcc23344_000780 [WPJ46062.1]
AA10
  atcc23344_001774 [WPJ46996.1]
CBM13+CBM13+AA5
  atcc23344_001892 [WPJ47103.1]
CBM50
  atcc23344_001082 [WPJ46342.1]
  atcc23344_000298 [WPJ45620.1]